Pathway: Polyketide sugar unit biosynthesis - Propionibacterium freudenreichii subsp. shermanii CIRM-BIA1
KEGG pathway pfr00523
Organism: Propionibacterium freudenreichii subsp. shermanii CIRM-BIA1 (Prokaryotes > Bacteria > Actinomycetota > Propionibacterium)
Projected from a reference pathway through KEGG orthologs, so not all of it need apply to this organism.
Class: Metabolism > Metabolism of terpenoids and polyketides

dTDP-L-Rha biosynthesis, Glc-1P => dTDP-L-Rha (module M00793, complete in this genome)
(1) D-Glucose 1-phosphate => dTDP-glucose. dTTP + D-Glucose 1-phosphate <=> Diphosphate + dTDP-glucose (R02328, EC 2.7.7.24). Catalysed by glucose-1-phosphate thymidylyltransferase: rmlA_(rfbA) (PFREUD_00470).
(2) dTDP-glucose => dTDP-4-oxo-6-deoxy-D-glucose. dTDP-glucose <=> dTDP-4-oxo-6-deoxy-D-glucose + H2O (R06513, EC 4.2.1.46). Catalysed by dTDP-glucose 4,6-dehydratase: rmlB_(rfbB) (PFREUD_00550).
(3) dTDP-4-oxo-6-deoxy-D-glucose <=> dTDP-4-dehydro-beta-L-rhamnose (R06514, EC 5.1.3.13). Catalysed by dTDP-4-dehydrorhamnose 3,5-epimerase/reductase: rmlC_(cps) (PFREUD_00540).
(4) dTDP-4-dehydro-beta-L-rhamnose => dTDP-L-rhamnose. dTDP-L-rhamnose + NADP+ <=> dTDP-4-dehydro-beta-L-rhamnose + NADPH + H+ (R02777, EC 1.1.1.133). Catalysed by dTDP-4-dehydrorhamnose 3,5-epimerase/reductase: rmlC_(cps).

Compounds on the reference map, across all species
D-Glucose 1-phosphate; dTDP-4-dehydro-beta-L-rhamnose; dTDP-glucose; dTDP-6-deoxy-beta-L-talose; dTDP-L-rhamnose; dTDP-4-amino-4,6-dideoxy-D-glucose; dTDP-D-glucuronate; dTDP-3,4-dioxo-2,6-dideoxy-D-glucose; dTDP-D-fucose; dTDP-4-dimethylamino-4,6-dideoxy-5-C-methyl-D-allose; dTDP-4-oxo-5-C-methyl-L-rhamnose; dTDP-4-amino-4,6-dideoxy-5-C-methyl-D-allose; dTDP-4-oxo-6-deoxy-D-glucose; dTDP-3-oxo-6-deoxy-D-glucose; dTDP-3-oxo-4,6-dideoxy-D-glucose; dTDP-3-amino-3,4,6-trideoxy-D-glucose; dTDP-D-desosamine; dTDP-6-deoxy-D-allose; dTDP-3-methyl-4-oxo-2,6-dideoxy-L-allose; dTDP-L-mycarose; Maltol; dTDP-L-megosamine; dTDP-L-olivose; dTDP-L-oleandrose; dTDP-4-oxo-2,6-dideoxy-D-glucose; dTDP-3-amino-3,6-dideoxy-D-glucose; dTDP-4-oxo-6-deoxy-D-allose; dTDP-4-oxo-2,6-dideoxy-L-mannose; dTDP-4-oxo-2,6-dideoxy-D-allose; dTDP-D-mycaminose; dTDP-3-amino-2,3,6-trideoxy-4-keto-D-glucose; dTDP-5-dimethyl-L-lyxose; dTDP-3-oxo-2,6-dideoxy-D-glucose; dTDP-2,6-dideoxy-D-kanosamine; dTDP-D-angolosamine; dTDP-4-oxo-2,3,6-trideoxy-D-glucose; dTDP-4-amino-2,3,4,6-tetradeoxy-D-glucose; dTDP-D-forosamine; dTDP-3-methyl-4-oxo-2,6-dideoxy-D-glucose; dTDP-3-amino-3,6-dideoxy-alpha-D-galactopyranose; dTDP-3-dimethylamino-3,6-dideoxy-alpha-D-galactopyranose; dTDP-3-dehydro-6-deoxy-alpha-D-galactopyranose; dTDP-3-acetamido-3,6-dideoxy-alpha-D-galactopyranose; dTDP-alpha-D-fucofuranose; dTDP-3-O-methyl-4-oxo-2,6-dideoxy-L-mannose; dTDP-3-N,N-dimethylamino-2,3,6-trideoxy-4-keto-D-glucose; dTDP-3-N,N-dimethylamino-4-oxo-2,3,6-trideoxy-L-allose; dTDP-4-hydroxyamino-4,6-dideoxy-alpha-D-glucose; dTDP-4-deoxy-4-thio-alpha-D-digitoxose; dTDP-3-O-methyl-beta-L-rhamnose; dTDP-4-oxo-alpha-D-xylose; dTDP-4-oxo-2-deoxy-alpha-D-pentos-2-ene; dTDP-4-oxo-2-deoxy-beta-L-xylose; dTDP-4-amino-2,4-dideoxy-beta-L-xylose; dTDP-4-methylamino-2,4-dideoxy-beta-L-xylose; dTDP-4-ethylamino-3-O-methyl-2,4-dideoxy-L-threo-pentopyranose; dTDP-3-methyl-4-oxo-alpha-D-ribopyranose; dTDP-madurosamine

Modules complete in this genome
dTDP-L-Rha biosynthesis, Glc-1P => dTDP-L-Rha (M00793)

Related pathways
Novobiocin biosynthesis; Amino sugar and nucleotide sugar metabolism; Streptomycin biosynthesis
